A KEGG organism pathway
Organism: Corynebacterium glucuronolyticum (Prokaryotes > Bacteria > Actinomycetota > Corynebacterium)
Projected from a reference pathway through KEGG orthologs, so not all of it need apply to this organism.

[Reactions]
* di-trans,poly-cis-Undecaprenyl diphosphate => di-trans,poly-cis-Undecaprenyl phosphate. di-trans,poly-cis-Undecaprenyl diphosphate + H2O <=> di-trans,poly-cis-Undecaprenyl phosphate + Orthophosphate (R05627, EC 3.6.1.27). Catalysed by undecaprenyl-diphosphatase: I6J20_03615, I6J20_08465.
* UDP-N-acetyl-D-glucosamine + di-trans,poly-cis-Undecaprenyl phosphate => N-Acetyl-alpha-D-glucosaminyl-diphospho-ditrans,octacis-undecaprenol. UDP-N-acetyl-D-glucosamine + di-trans,poly-cis-Undecaprenyl phosphate <=> N-Acetyl-alpha-D-glucosaminyl-diphospho-ditrans,octacis-undecaprenol + UMP (R12859, EC 2.7.8.33). Catalysed by UDP-GlcNAc:undecaprenyl-phosphate/decaprenyl-phosphate GlcNAc-1-phosphate transferase: I6J20_04910.

This pathway is Teichoic acid biosynthesis - Corynebacterium glucuronolyticum.
KEGG pathway cglu00552
Class: Metabolism > Glycan biosynthesis and metabolism
